Cyanoamino acid metabolism - Thermococcus guaymasensis
KEGG pathway tgy00460
Organism: Thermococcus guaymasensis (Prokaryotes > Archaea > Methanobacteriota > Thermococcus)
Projected from a reference pathway through KEGG orthologs, so not all of it need apply to this organism.
Class: Metabolism > Metabolism of other amino acids

Reactions:
* L-Asparagine => L-Aspartate. L-Asparagine + H2O <=> L-Aspartate + Ammonia (R00485, EC 3.5.1.1). Catalysed by L-asparaginase: X802_00080; L-asparaginase / beta-aspartyl-peptidase: X802_10830.
* Glycine <=> L-Serine. 5,10-Methylenetetrahydrofolate + Glycine + H2O <=> Tetrahydrofolate + L-Serine (R00945, EC 2.1.2.1). Catalysed by glycine hydroxymethyltransferase: X802_09445.
